One subsystem of EMBL GEMs Oceanibaculum indicum P24, a genome-scale metabolic model of Oceanibaculum indicum P24: 20 reactions and 21 genes.
The model file names no subsystems; reactions are grouped by the subsystem or pathway that their identifiers have in BiGG, VMH, KEGG or MetaCyc, so a group may be only a fragment of its pathway.

- L-Aspartate + GTP + IMP => N6-(1,2-Dicarboxyethyl)-AMP + GDP + 2 H+ + Phosphate in the cytosol. Adenylosuccinate synthase (EC 6.3.4.4), encoded by WP_008945308.1.
- N6-(1,2-Dicarboxyethyl)-AMP <=> AMP + Fumarate in the cytosol. Adenylsuccinate lyase (EC 4.3.2.2), encoded by WP_008945045.1.
- (S)-2-[5-Amino-1-(5-phospho-D-ribosyl)imidazole-4-carboxamido]succinate <=> 5-Amino-1-(5-Phospho-D-ribosyl)imidazole-4-carboxamide + Fumarate in the cytosol. Adenylosuccinate lyase (EC 4.3.2.2), encoded by WP_008945045.1.
- 10-Formyltetrahydrofolate + 5-Amino-1-(5-Phospho-D-ribosyl)imidazole-4-carboxamide <=> 5-Formamido-1-(5-phospho-D-ribosyl)imidazole-4-carboxamide + 5,6,7,8-Tetrahydrofolate in the cytosol. Phosphoribosylaminoimidazolecarboxamide formyltransferase (EC 2.1.2.3), encoded by WP_008943291.1.
- H2O + IMP <=> 5-Formamido-1-(5-phospho-D-ribosyl)imidazole-4-carboxamide in the cytosol. IMP cyclohydrolase (EC 3.5.4.10), encoded by WP_008943291.1.
- 10-Formyltetrahydrofolate + N1-(5-Phospho-D-ribosyl)glycinamide <=> N2-Formyl-N1-(5-phospho-D-ribosyl)glycinamide + H+ + 5,6,7,8-Tetrahydrofolate in the cytosol. Phosphoribosylglycinamide formyltransferase (EC 2.1.2.2), encoded by WP_008945320.1.
- ATP + N2-Formyl-N1-(5-phospho-D-ribosyl)glycinamide + L-Glutamine + H2O => ADP + 2-(Formamido)-N1-(5-phospho-D-ribosyl)acetamidine + L-Glutamate + H+ + Phosphate in the cytosol. Phosphoribosylformylglycinamidine synthase (EC 6.3.5.3), encoded by WP_008944518.1 or WP_008944519.1.
- ATP + 2-(Formamido)-N1-(5-phospho-D-ribosyl)acetamidine => ADP + 5-amino-1-(5-phospho-D-ribosyl)imidazole + 2 H+ + Phosphate in the cytosol. Phosphoribosylaminoimidazole synthase (EC 6.3.3.1), encoded by WP_008945319.1.
- L-Aspartate + Carbamoyl phosphate => N-Carbamoyl-L-aspartate + H+ + Phosphate in the cytosol. Aspartate carbamoyltransferase (EC 2.1.3.2), encoded by WP_008945970.1.
- (S)-Dihydroorotate + H2O <=> N-Carbamoyl-L-aspartate + H+ in the cytosol. Dihydroorotase (EC 3.5.2.3), encoded by WP_008944227.1 or WP_008945857.1 or WP_008945969.1.
- ATP + L-Glutamine + H2O + UTP => ADP + CTP + L-Glutamate + 2 H+ + Phosphate in the cytosol. CTP synthase (glutamine) (EC 6.3.4.2), encoded by WP_008943594.1.
- (S)-Dihydroorotate + Ubiquinone-8 => Orotate + Ubiquinol-8 in the cytosol. Dihydoorotic acid dehydrogenase (quinone8), no gene assigned.
- Orotidine 5'-phosphate + Diphosphate <=> Orotate + 5-Phospho-alpha-D-ribose 1-diphosphate in the cytosol. Orotate phosphoribosyltransferase (EC 2.4.2.10), encoded by WP_008944874.1.
- L-Glutamine + H2O + 5-Phospho-alpha-D-ribose 1-diphosphate => L-Glutamate + Diphosphate + 5-Phospho-beta-D-ribosylamine in the cytosol. Glutamine phosphoribosyldiphosphate amidotransferase (EC 2.4.2.14), encoded by WP_008943430.1.
- ATP + Glycine + 5-Phospho-beta-D-ribosylamine <=> ADP + N1-(5-Phospho-D-ribosyl)glycinamide + H+ + Phosphate in the cytosol. Phosphoribosylglycinamide synthase (EC 6.3.4.13), encoded by WP_008945319.1 or WP_008945601.1.
- H2O + IMP + NAD+ => H+ + NADH + Xanthosine 5'-phosphate in the cytosol. IMP dehydrogenase (EC 1.1.1.205), encoded by WP_008944392.1 or WP_008945463.1.
- ATP + Ammonium + Xanthosine 5'-phosphate => AMP + GMP + 2 H+ + Diphosphate in the cytosol. GMP synthase (EC 6.3.5.2), encoded by WP_040706066.1.
- ATP + L-Glutamine + H2O + Xanthosine 5'-phosphate => AMP + L-Glutamate + GMP + 2 H+ + Diphosphate in the cytosol. GMP synthase (EC 6.3.5.2), encoded by WP_008944394.1 or WP_040706066.1.
- H+ + Orotidine 5'-phosphate => CO2 + UMP in the cytosol. Orotidine-5'-phosphate decarboxylase (EC 4.1.1.23), encoded by WP_008944014.1.
- 5-amino-1-(5-phospho-D-ribosyl)imidazole-4-carboxylate + L-Aspartate + ATP => (S)-2-[5-Amino-1-(5-phospho-D-ribosyl)imidazole-4-carboxamido]succinate + ADP + H+ + Phosphate in the cytosol. Phosphoribosylaminoimidazolesuccinocarboxamide synthase (EC 6.3.2.6), encoded by WP_008945042.1.

Subsystem: Purine and Pyrimidine Biosynthesis